# Folate transport and metabolism - Clavibacter michiganensis subsp. michiganensis
KEGG pathway cmi04981
Organism: Clavibacter michiganensis subsp. michiganensis (Prokaryotes > Bacteria > Actinomycetota > Clavibacter)
The steps and any description are KEGG's general ones. This genome's genes are matched to them by orthology.
Class: Organismal Systems > Digestive system

## Genes
CMM_2830: homocysteine S-methyltransferase [K00547; EC 2.1.1.10]
glyA (CMM_2522): serine hydroxymethyltransferase [K00600; EC 2.1.2.1]
CMM_2447: 5-formyltetrahydrofolate cyclo-ligase [K01934; EC 6.3.3.2]
